Beta-ketoadipate pathway in Rhizorhapis suberifaciens

Class: Aromatic compound metabolism. Proteins placed by automatic annotation (unreviewed entries).

Sub-pathway: 5-oxo-4,5-dihydro-2-furylacetate from catechol
Step 3 of 3: muconolactone Delta-isomerase (EC 5.3.3.4). Genes: HNQ99_001873 (A0A840HVW5)
  (S)-muconolactone = (4,5-dihydro-5-oxofuran-2-yl)-acetate [RHEA:12348]
